Chromatin organisation > DNA methylation > RNA-directed DNA methylation (RdDM) pathway > downstream SUVH-DNAJ methylation reader complex > chaperone component DNAJ1/2
Musa acuminata, MapMan bin assignment (PLAZA 5.0)

Identifier: 12.5.1.16.2
Parent bin: Chromatin organisation > DNA methylation > RNA-directed DNA methylation (RdDM) pathway > downstream SUVH-DNAJ methylation reader complex

Genes assigned to this bin (3):
- Ma03_g06730
- Ma01_g14740
- Ma10_g19300
